Lipid IV(A) biosynthesis in Persicirhabdus sediminis

Class: Glycolipid biosynthesis. Proteins placed by automatic annotation (unreviewed entries).

Sub-pathway: lipid IV(A) from (3R)-3-hydroxytetradecanoyl-[acyl-carrier-protein] and UDP-N-acetyl-alpha-D-glucosamine
Step 1 of 6: acyl-[acyl-carrier-protein]--UDP-N-acetylglucosamine O-acyltransferase (EC 2.3.1.129). Genes: lpxA (JIN82_07065, A0A8J7SKP9)
  a (3R)-hydroxyacyl-[ACP] + UDP-N-acetyl-alpha-D-glucosamine = a UDP-3-O-[(3R)-3-hydroxyacyl]-N-acetyl-alpha-D-glucosamine + holo-[ACP] [RHEA:67812]
Step 2 of 6: UDP-3-O-acyl-N-acetylglucosamine deacetylase (EC 3.5.1.108); 3-hydroxyacyl-[acyl-carrier-protein] dehydratase (EC 4.2.1.59). Genes: lpxC (JIN82_07070, A0A8J7SJ66)
  a UDP-3-O-[(3R)-3-hydroxyacyl]-N-acetyl-alpha-D-glucosamine + H2O = a UDP-3-O-[(3R)-3-hydroxyacyl]-alpha-D-glucosamine + acetate [RHEA:67816]
  a (3R)-hydroxyacyl-[ACP] = a (2E)-enoyl-[ACP] + H2O [RHEA:13097]
Step 6 of 6: tetraacyldisaccharide 4'-kinase (EC 2.7.1.130). Genes: lpxK (JIN82_06905, A0A8J7MDD6)
  a lipid A disaccharide + ATP = a lipid IVA + ADP + H(+) [RHEA:67840]
